# Sulfur relay system - Niallia tiangongensis
KEGG pathway ntgc04122
Organism: Niallia tiangongensis (Prokaryotes > Bacteria > Bacilli > Niallia)
The steps and any description are KEGG's general ones. This genome's genes are matched to them by orthology.
Class: Genetic Information Processing > Folding, sorting and degradation

Ubiquitin and ubiquitin-like proteins (Ubls) are signalling messengers that control many cellular functions, such as cell proliferation, apoptosis, and DNA repair. It is suggested that Ub-protein modification evolved from prokaryotic sulfurtransfer systems. Molybdenum cofactor (Moco) and thiamin are sulfur-containing cofactors whose biosynthesis includes a key sulfur transfer step that uses unique sulfur carrier proteins, MoaD and ThiS. Ubiquitin, MoaD, and ThiS are all structurally related proteins whose C-termini are activated through adenylation by homologous E1-like enzymes. s2T biosynthesis may share similar chemistry with Moco and thiamin synthesis. In Saccharomyces cerevisiae, Urm1 and Uba4 function as part of a ubl protein conjugation system, though they have sequence homology to bacterial sulfur-transfer enzymes and the ability to function in sulfur transfer.

Interactions and regulation (reference wiring, genes placed by orthology):
AB3U99_11445 [iscS]/AB3U99_16245 [iscS]/AB3U99_17390 [iscS] activates AB3U99_14235 [TST].
moaD binds AB3U99_22890 [moeB].
moaD activates AB3U99_22900 [MOCS2B].
AB3U99_11445 [iscS]/AB3U99_16245 [iscS]/AB3U99_17390 [iscS] activates AB3U99_22890 [moeB].
AB3U99_11445 [iscS]/AB3U99_16245 [iscS]/AB3U99_17390 [iscS] activates thiI.
thiI binds AB3U99_00140 [thiF].
thiS activates AB3U99_00140 [thiF].

Genes:
mnmA (AB3U99_16240): (GenBank) tRNA 2-thiouridine(34) synthase MnmA [K00566; EC 2.8.1.13]
AB3U99_14235: sulfurtransferase [K01011; EC 2.8.1.1, 2.8.1.2]
AB3U99_00140: ThiF family adenylyltransferase [K03148; EC 2.7.7.73]
thiI (AB3U99_17385): (GenBank) tRNA uracil 4-sulfurtransferase ThiI [K03151; EC 2.8.1.4]
thiS (AB3U99_00130): sulfur carrier protein [K03154]
AB3U99_22900: molybdenum cofactor biosynthesis protein MoaE [K03635; EC 2.8.1.12]
moaD (AB3U99_22895): sulfur-carrier protein [K03636]
moaC (AB3U99_02395): (GenBank) cyclic pyranopterin monophosphate synthase MoaC [K03637; EC 4.6.1.17]
AB3U99_17315: molybdenum cofactor biosynthesis protein B [K03638; EC 2.7.7.75]
moaA (AB3U99_06460): (GenBank) GTP 3',8-cyclase MoaA [K03639; EC 4.1.99.22]
AB3U99_11445: IscS subfamily cysteine desulfurase [K04487; EC 2.8.1.7]
AB3U99_16245: cysteine desulfurase family protein [K04487; EC 2.8.1.7]
AB3U99_17390: cysteine desulfurase family protein [K04487; EC 2.8.1.7]
AB3U99_22890: MoeB\/ThiF family adenylyltransferase [K21029; EC 2.7.7.80]
